One subsystem of EMBL GEMs Brevundimonas aveniformis DSM 17977, a genome-scale metabolic model of Brevundimonas aveniformis DSM 17977: 80 reactions and 42 genes.
The model file names no subsystems; reactions are grouped by the subsystem or pathway that their identifiers have in BiGG, VMH, KEGG or MetaCyc, so a group may be only a fragment of its pathway.

1. Adenylate kinase, EC 2.7.4.3
   AMP + ATP ⇌ 2 ADP  (cytosol)
   Genes: WP_029087823.1

2. Adentylate kinase (GTP), EC 2.7.4.4
   AMP + GTP ⇌ ADP + GDP  (cytosol)
   Genes: WP_029087823.1

3. Adenylate cyclase, EC 4.6.1.1
   ATP → CAMP + Diphosphate  (cytosol)
   Genes: WP_051257028.1

4. 3',5'-cyclic-nucleotide phosphodiesterase, EC 3.1.4.53
   CAMP + H2O → AMP + H+  (cytosol)
   Genes: WP_029085820.1 or WP_029086503.1

5. AMP nucleosidase, EC 3.2.2.4
   AMP + H2O → Adenine + Alpha-D-Ribose 5-phosphate  (cytosol)
   Genes: WP_035303893.1

6. Adenine deaminase, EC 3.5.4.2
   Adenine + H+ + H2O → Hypoxanthine + Ammonium  (cytosol)
   Genes: WP_029086197.1

7. Hypoxanthine phosphoribosyltransferase (Hypoxanthine), EC 2.4.2.8
   Hypoxanthine + 5-Phospho-alpha-D-ribose 1-diphosphate → IMP + Diphosphate  (cytosol)
   Genes: WP_029085875.1

8. 5'-nucleotidase (IMP), EC 3.1.3.5
   H2O + IMP → Inosine + Phosphate  (cytosol)
   Genes: WP_029087777.1

9. Inosine hydrolase, EC 3.2.2.8
   H2O + Inosine → Hypoxanthine + D-Ribose  (cytosol)
   Genes: WP_029087076.1

10. Purine-nucleoside phosphorylase (Deoxyinosine), EC 2.4.2.4
   Deoxyinosine + Phosphate ⇌ 2-Deoxy-D-ribose 1-phosphate + Hypoxanthine  (cytosol)

11. Thymidine phosphorylase, EC 2.4.2.4
   Phosphate + Thymidine ⇌ 2-Deoxy-D-ribose 1-phosphate + Thymine  (cytosol)

12. Adenine phosphoribosyltransferase, EC 2.4.2.8
   Adenine + 5-Phospho-alpha-D-ribose 1-diphosphate → AMP + Diphosphate  (cytosol)
   Genes: WP_029085875.1

13. ATP amine hydrolysis (spontaneous), EC 3.5.4.18
   ATP + H+ + H2O → ITP + Ammonium  (cytosol)
   Genes: none (spontaneous)

14. Adentylate kinase (ITP)
   AMP + ITP ⇌ ADP + IDP  (cytosol)
   Genes: WP_029087823.1

15. Nucleoside triphosphate pyrophosphorylase (itp), EC 3.6.1.8
   H2O + ITP → H+ + IMP + Diphosphate  (cytosol)
   Genes: WP_029085983.1

16. Cytosine deaminase, EC 3.5.4.1
   Cytosine + H+ + H2O → Ammonium + Uracil  (cytosol)
   Genes: WP_029086717.1

17. Pyrimidine-nucleoside phosphorylase (uracil), EC 2.4.2.3
   Phosphate + Uridine ⇌ Alpha-D-Ribose 1-phosphate + Uracil  (cytosol)

18. Uracil phosphoribosyltransferase, EC 2.4.2.9
   5-Phospho-alpha-D-ribose 1-diphosphate + Uracil → Diphosphate + UMP  (cytosol)
   Genes: WP_029085918.1

19. 5'-nucleotidase (UMP), EC 3.1.3.5
   H2O + UMP → Phosphate + Uridine  (cytosol)
   Genes: WP_029087777.1

20. Uridine kinase  ATPUridine, EC 2.7.1.48
   ATP + Uridine → ADP + H+ + UMP  (cytosol)
   Genes: WP_029087106.1

21. UMP kinase, EC 2.7.4.4
   ATP + UMP ⇌ ADP + UDP  (cytosol)
   Genes: WP_029086233.1 or WP_029086904.1

22. Uridine kinase (GTP:Uridine), EC 2.7.1.48
   GTP + Uridine → GDP + H+ + UMP  (cytosol)
   Genes: WP_029087106.1

23. Cytidylate kinase (CMP), EC 2.7.4.25
   ATP + CMP ⇌ ADP + CDP  (cytosol)
   Genes: WP_029086233.1

24. Nucleoside-diphosphate kinase (ATP:CDP), EC 2.7.4.6
   ATP + CDP ⇌ ADP + CTP  (cytosol)
   Genes: WP_029087339.1

25. Nucleoside triphosphate pyrophosphorylase (ctp), EC 3.6.1.8
   CTP + H2O → CMP + H+ + Diphosphate  (cytosol)
   Genes: WP_029086121.1 or WP_029087450.1

26. Ribonucleoside-diphosphate reductase (CDP), EC 1.17.4.1
   CDP + Reduced thioredoxin → DCDP + H2O + Oxidized thioredoxin  (cytosol)
   Genes: WP_029085806.1 or WP_029086604.1 or WP_029086704.1 or (WP_029086539.1 and WP_029086540.1)

27. Cytidylate kinase (dCMP), EC 2.7.4.25
   ATP + DCMP ⇌ ADP + DCDP  (cytosol)
   Genes: WP_029086233.1

28. Nucleoside-diphosphate kinase (ATP:dCDP), EC 2.7.4.6
   ATP + DCDP ⇌ ADP + DCTP  (cytosol)
   Genes: WP_029087339.1

29. Nucleoside triphosphate pyrophosphorylase (dctp), EC 3.6.1.65
   DCTP + H2O → DCMP + H+ + Diphosphate  (cytosol)
   Genes: WP_029086121.1 or WP_029087450.1

30. 5'-nucleotidase (dCMP), EC 3.1.3.89
   DCMP + H2O → Deoxycytidine + Phosphate  (cytosol)
   Genes: WP_029087777.1

31. Diguanylate cyclase
   2 GTP → 2 Diphosphate + Cyclic diguanosine monophosphate  (cytosol)
   Genes: WP_029086503.1 or WP_029086618.1 or WP_029086913.1 or WP_029087455.1 or WP_029087732.1 or WP_029087902.1 or WP_084169101.1 or WP_084169151.1

32. GTP diphosphohydrolase, EC 3.6.1.5
   GTP + 2 H2O → GMP + 2 H+ + 2 Phosphate  (cytosol)
   Genes: WP_051257267.1

33. Guanylate kinase (GMP:ATP), EC 2.7.4.8
   ATP + GMP ⇌ ADP + GDP  (cytosol)
   Genes: WP_029087326.1

34. 5'-nucleotidase (GMP), EC 3.1.3.5
   GMP + H2O → Guanosine + Phosphate  (cytosol)
   Genes: WP_029087777.1

35. GTP amine hydrolysis (spontaneous)
   GTP + H+ + H2O → Ammonium + XTP  (cytosol)
   Genes: none (spontaneous)

36. Nucleoside triphosphate pyrophosphorylase (xtp), EC 3.6.1.66
   H2O + XTP → H+ + Diphosphate + Xanthosine 5'-phosphate  (cytosol)
   Genes: WP_029085983.1

37. 5'-nucleotidase (XMP), EC 3.1.3.5
   H2O + Xanthosine 5'-phosphate → Phosphate + Xanthosine  (cytosol)
   Genes: WP_029087777.1

38. Xanthosine hydrolase, EC 3.2.2.1
   H2O + Xanthosine → D-Ribose + Xanthine  (cytosol)
   Genes: WP_029087076.1

39. Xanthine phosphoribosyltransferase, EC 2.4.2.8
   5-Phospho-alpha-D-ribose 1-diphosphate + Xanthine → Diphosphate + Xanthosine 5'-phosphate  (cytosol)
   Genes: WP_029085875.1

40. Guanylate cyclase, EC 4.6.1.2
   GTP → 3',5'-Cyclic GMP + Diphosphate  (cytosol)
   Genes: WP_051257028.1

41. 3',5'-cyclic-nucleotide phosphodiesterase, EC 3.1.4.35
   3',5'-Cyclic GMP + H2O → GMP + H+  (cytosol)
   Genes: WP_029085820.1

42. Guanine phosphoribosyltransferase, EC 2.4.2.8
   Guanine + 5-Phospho-alpha-D-ribose 1-diphosphate → GMP + Diphosphate  (cytosol)
   Genes: WP_029085875.1

43. Linear diguanylate phosphodiesterase
   H2O + 5-Phosphoguanylyl(3->5)guanosine → 2 GMP + H+  (cytosol)

44. Nucleoside-diphosphate kinase (ATP:GDP), EC 2.7.4.6
   ATP + GDP ⇌ ADP + GTP  (cytosol)
   Genes: WP_029087339.1

45. Nucleoside-diphosphate kinase (ATP:UDP), EC 2.7.4.6
   ATP + UDP ⇌ ADP + UTP  (cytosol)
   Genes: WP_029087339.1

46. Nucleoside triphosphate pyrophosphorylase (utp), EC 3.6.1.8
   H2O + UTP → H+ + Diphosphate + UMP  (cytosol)
   Genes: WP_029087450.1

47. Nicotinate-nucleotide adenylyltransferase, EC 2.7.7.18
   ATP + H+ + Nicotinate D-ribonucleotide ⇌ Deamino-NAD+ + Diphosphate  (cytosol)
   Genes: WP_029086826.1

48. 5'-nucleotidase (dIMP)
   DIMP + H2O → Deoxyinosine + Phosphate  (cytosol)
   Genes: WP_029087777.1

49. 5'-nucleotidase (CMP), EC 3.1.3.91
   CMP + H2O → Cytidine + Phosphate  (cytosol)
   Genes: WP_029087777.1

50. ATP:cytidine 5'-phosphotransferase, EC 2.7.1.48
   ATP + Cytidine → ADP + CMP + H+  (cytosol)
   Genes: WP_029087106.1

51. Cytidine kinase (GTP), EC 2.7.1.48
   Cytidine + GTP → CMP + GDP + H+  (cytosol)
   Genes: WP_029087106.1

52. 5'-nucleotidase (AMP), EC 3.1.3.5
   AMP + H2O → Adenosine + Phosphate  (cytosol)
   Genes: WP_029087777.1

53. Adenosine deaminase, EC 3.5.4.4
   Adenosine + H+ + H2O → Inosine + Ammonium  (cytosol)
   Genes: WP_029087018.1 or WP_084169249.1

54. Adenosine kinase, EC 2.7.1.74
   Adenosine + ATP → ADP + AMP + H+  (cytosol)
   Genes: WP_029085959.1 or WP_029087823.1

55. Nucleoside triphosphate pyrophosphorylase (gtp), EC 3.6.1.8
   GTP + H2O → GMP + H+ + Diphosphate  (cytosol)
   Genes: WP_029087450.1

56. Nucleoside triphosphate pyrophosphorylase (atp), EC 3.6.1.8
   ATP + H2O → AMP + H+ + Diphosphate  (cytosol)
   Genes: WP_029087450.1

57. Ribonucleoside-diphosphate reductase (ADP), EC 1.17.4.1
   ADP + Reduced thioredoxin → DADP + H2O + Oxidized thioredoxin  (cytosol)
   Genes: WP_029085806.1 or WP_029086604.1 or WP_029086704.1 or (WP_029086539.1 and WP_029086540.1)

58. Deoxyadenylate kinase, EC 2.7.4.3
   ATP + DAMP ⇌ ADP + DADP  (cytosol)
   Genes: WP_029087823.1 or WP_035304394.1

59. Nucleoside-diphosphate kinase (ATP:dADP), EC 2.7.4.6
   ATP + DADP ⇌ ADP + DATP  (cytosol)
   Genes: WP_029087339.1

60. Nucleoside triphosphate pyrophosphorylase (datp), EC 3.6.1.19
   DATP + H2O → DAMP + H+ + Diphosphate  (cytosol)
   Genes: WP_029087450.1

61. 5'-nucleotidase (dAMP), EC 3.1.3.89
   DAMP + H2O → Deoxyadenosine + Phosphate  (cytosol)
   Genes: WP_029087777.1

62. Deoxyadenosine deaminase, EC 3.5.4.4
   Deoxyadenosine + H+ + H2O → Deoxyinosine + Ammonium  (cytosol)
   Genes: WP_029087018.1 or WP_084169249.1

63. Ribonucleoside-diphosphate reductase (GDP), EC 1.17.4.1
   GDP + Reduced thioredoxin → DGDP + H2O + Oxidized thioredoxin  (cytosol)
   Genes: WP_029085806.1 or WP_029086604.1 or WP_029086704.1 or (WP_029086539.1 and WP_029086540.1)

64. Deoxyguanylate kinase (dGMP:ATP), EC 2.7.4.8
   ATP + DGMP ⇌ ADP + DGDP  (cytosol)
   Genes: WP_029087326.1

65. Nucleoside-diphosphate kinase (ATP:dGDP), EC 2.7.4.6
   ATP + DGDP ⇌ ADP + DGTP  (cytosol)
   Genes: WP_029087339.1

66. Nucleoside triphosphate pyrophosphorylase (dgtp), EC 3.6.1.19
   DGTP + H2O → DGMP + H+ + Diphosphate  (cytosol)
   Genes: WP_029087450.1

67. 5'-nucleotidase (dGMP), EC 3.1.3.89
   DGMP + H2O → Deoxyguanosine + Phosphate  (cytosol)
   Genes: WP_029087777.1

68. Nucleoside triphosphate tripolyhydrolase, EC 3.1.5.1
   DGTP + H2O → Deoxyguanosine + Inorganic triphosphate  (cytosol)
   Genes: WP_035304351.1

69. Ribonucleoside-diphosphate reductase (UDP), EC 1.17.4.1
   Reduced thioredoxin + UDP → DUDP + H2O + Oxidized thioredoxin  (cytosol)
   Genes: WP_029085806.1 or WP_029086604.1 or WP_029086704.1 or (WP_029086539.1 and WP_029086540.1)

70. Nucleoside-diphosphate kinase (ATP:dUDP), EC 2.7.4.6
   ATP + DUDP ⇌ ADP + DUTP  (cytosol)
   Genes: WP_029087339.1

71. DUTP diphosphatase, EC 3.6.1.23
   DUTP + H2O → DUMP + H+ + Diphosphate  (cytosol)
   Genes: WP_029086313.1

72. 5'-nucleotidase (dUMP), EC 3.1.3.89
   DUMP + H2O → Deoxyuridine + Phosphate  (cytosol)
   Genes: WP_029087777.1

73. Deoxyuridine kinase (ATP:Deoxyuridine), EC 2.7.1.21
   ATP + Deoxyuridine → ADP + DUMP + H+  (cytosol)

74. Thymidylate synthase, EC 2.1.1.45
   DUMP + 5,10-Methylenetetrahydrofolate → 7,8-Dihydrofolate + DTMP  (cytosol)
   Genes: WP_029086720.1 or WP_084169242.1

75. DTMP kinase, EC 2.7.4.9
   ATP + DTMP ⇌ ADP + DTDP  (cytosol)
   Genes: WP_029087388.1

76. Nucleoside-diphosphate kinase (ATP:dTDP), EC 2.7.4.6
   ATP + DTDP ⇌ ADP + DTTP  (cytosol)
   Genes: WP_029087339.1

77. Nucleoside triphosphate pyrophosphorylase (dttp), EC 3.6.1.19
   DTTP + H2O → DTMP + H+ + Diphosphate  (cytosol)
   Genes: WP_029087450.1

78. 5'-nucleotidase (dTMP), EC 3.1.3.89
   DTMP + H2O → Phosphate + Thymidine  (cytosol)
   Genes: WP_029087777.1

79. Thymidine kinase (ATP:thymidine), EC 2.7.1.21
   ATP + Thymidine → ADP + DTMP + H+  (cytosol)

80. Uridylate kinase (dUMP), EC 2.7.4.9
   ATP + DUMP ⇌ ADP + DUDP  (cytosol)
   Genes: WP_029086233.1

Genes: WP_029087018.1, WP_084169249.1, WP_029086197.1, WP_029087823.1, WP_051257028.1, WP_029085959.1, WP_029085875.1, WP_035303893.1, WP_029086717.1, WP_029087106.1, WP_029086233.1, WP_035304394.1, WP_029087326.1, WP_029086503.1, WP_029086618.1, WP_029086913.1, WP_029087455.1, WP_029087732.1, WP_029087902.1, WP_084169101.1, WP_084169151.1, WP_029087388.1, WP_029086313.1, WP_051257267.1, WP_029087076.1, WP_029087339.1, WP_029086826.1, WP_029087777.1, WP_029087450.1, WP_029085983.1, WP_029086121.1, WP_035304351.1, WP_029085820.1, WP_029085806.1, WP_029086604.1, WP_029086704.1, WP_029086539.1, WP_029086540.1, WP_029086720.1, WP_084169242.1, WP_029086904.1, WP_029085918.1

Subsystem: Nucleotide Salvage Pathway